A KEGG organism pathway
Organism: Candidatus Nanopelagicus abundans (Prokaryotes > Bacteria > Actinomycetota > Nanopelagicus)
Derived from the reference map by orthology, which does not show that the pathway is active here.
Only part of this genome's gene assignments is listed here.

Reactions:
LL-2,6-Diaminoheptanedioate <=> meso-2,6-Diaminoheptanedioate (R02735, EC 5.1.1.7). Catalysed by diaminopimelate epimerase: B1sIIB91_03930.
2,3,4,5-Tetrahydrodipicolinate => N-Succinyl-2-L-amino-6-oxoheptanedioate. Succinyl-CoA + 2,3,4,5-Tetrahydrodipicolinate + H2O <=> CoA + N-Succinyl-2-L-amino-6-oxoheptanedioate (R04365, EC 2.3.1.117). Catalysed by 2,3,4,5-tetrahydropyridine-2,6-dicarboxylate N-succinyltransferase: B1sIIB91_00960.
L-Homoserine <=> L-Aspartate 4-semialdehyde. L-Homoserine + NAD+ <=> L-Aspartate 4-semialdehyde + NADH + H+ (R01773, EC 1.1.1.3). Catalysed by homoserine dehydrogenase: B1sIIB91_04670.
L-Homoserine <=> L-Aspartate 4-semialdehyde. L-Homoserine + NADP+ <=> L-Aspartate 4-semialdehyde + NADPH + H+ (R01775, EC 1.1.1.3). Catalysed by homoserine dehydrogenase: B1sIIB91_04670.

Name of this pathway: Lysine biosynthesis - Candidatus Nanopelagicus abundans
KEGG pathway nab00300
Class: Metabolism > Amino acid metabolism
